F1M556
Organism: Rattus norvegicus (translated from human by orthology)
Evidence: text mining, prediction, high-throughput screens or automatic expansion of pathway diagrams; not curated as such by hand
Identifier: F1M556

Text-mined or predicted regulation:
Transcription factors without a cited paper, each regulates transcription of F1M556: Egr1, Ets1, Hnf4a [PAZAR, DoRothEA confidence D]; Pax5 [ENCODE-proximal]